Aminoacyl-tRNA synthetases in Halorientalis IM1011

Genome GCF_001989615.1 (Euryarchaeota); 21 of 26 orthologous groups present.

- AlaS, Alanyl-tRNA synthetase (COG0013; EC 6.1.1.7): BV210_RS09665 (WP_077206469.1, 927 aa)
  tRNA(Ala) + L-alanine + ATP = L-alanyl-tRNA(Ala) + AMP + diphosphate
- AsnS, Aspartyl/asparaginyl-tRNA synthetase (COG0017; EC 6.1.1.22): BV210_RS05525 (WP_077205671.1, 434 aa)
  tRNA(Asn) + L-asparagine + ATP = L-asparaginyl-tRNA(Asn) + AMP + diphosphate + H(+)
- ArgS, Arginyl-tRNA synthetase (COG0018; EC 6.1.1.19): BV210_RS09095 (WP_077206353.1, 587 aa)
  tRNA(Arg) + L-arginine + ATP = L-arginyl-tRNA(Arg) + AMP + diphosphate
- CysS, Cysteinyl-tRNA synthetase (COG0215; EC 6.1.1.16): BV210_RS02895 (WP_077205192.1, 494 aa)
  tRNA(Cys) + L-cysteine + ATP = L-cysteinyl-tRNA(Cys) + AMP + diphosphate
- GatA, Asp-tRNAAsn/Glu-tRNAGln amidotransferase A subunit or related amidase (COG0154; EC 6.3.5.7): BV210_RS02110 (WP_077205046.1, 442 aa), BV210_RS03665 (WP_077205333.1, 482 aa), BV210_RS09250 (WP_077206390.1, 492 aa)
  L-glutamyl-tRNA(Gln) + L-glutamine + ATP + H2O = L-glutaminyl-tRNA(Gln) + L-glutamate + ADP + phosphate + H(+)
- GatB, Asp-tRNAAsn/Glu-tRNAGln amidotransferase B subunit (COG0064): BV210_RS05490 (WP_077205664.1, 505 aa)
- GatC, Asp-tRNAAsn/Glu-tRNAGln amidotransferase C subunit (COG0721): BV210_RS02115 (WP_077207937.1, 92 aa)
- GRS1, Glycyl-tRNA synthetase (COG0423; EC 6.1.1.14): BV210_RS08720 (WP_077206255.1, 588 aa)
  tRNA(Gly) + glycine + ATP = glycyl-tRNA(Gly) + AMP + diphosphate
- HisS, Histidyl-tRNA synthetase (COG0124; EC 6.1.1.21): BV210_RS10970 (WP_077206709.1, 433 aa)
  tRNA(His) + L-histidine + ATP = L-histidyl-tRNA(His) + AMP + diphosphate + H(+)
- IleS, Isoleucyl-tRNA synthetase (COG0060; EC 6.1.1.5): BV210_RS07240 (WP_077205983.1, 1083 aa)
  tRNA(Ile) + L-isoleucine + ATP = L-isoleucyl-tRNA(Ile) + AMP + diphosphate
- LeuS, Leucyl-tRNA synthetase (COG0495; EC 6.1.1.4): BV210_RS08350 (WP_077206187.1, 892 aa), BV210_RS10000 (WP_077206531.1, 974 aa)
  tRNA(Leu) + L-leucine + ATP = L-leucyl-tRNA(Leu) + AMP + diphosphate
- LysS, Lysyl-tRNA synthetase (class I) (COG1384; EC 6.1.1.6): BV210_RS11020 (WP_077208040.1, 547 aa)
  tRNA(Lys) + L-lysine + ATP = L-lysyl-tRNA(Lys) + AMP + diphosphate
- MetG, Methionyl-tRNA synthetase (COG0143; EC 6.1.1.10): BV210_RS05400 (WP_077205647.1, 696 aa)
  tRNA(Met) + L-methionine + ATP = L-methionyl-tRNA(Met) + AMP + diphosphate
- PheS, Phenylalanyl-tRNA synthetase alpha subunit (COG0016; EC 6.1.1.20): BV210_RS10125 (WP_077206553.1, 503 aa)
  tRNA(Phe) + L-phenylalanine + ATP = L-phenylalanyl-tRNA(Phe) + AMP + diphosphate + H(+)
- PheT, Phenylalanyl-tRNA synthetase beta subunit (COG0072; EC 6.1.1.20): BV210_RS10130 (WP_077206554.1, 581 aa)
  tRNA(Phe) + L-phenylalanine + ATP = L-phenylalanyl-tRNA(Phe) + AMP + diphosphate + H(+)
- ProS, Prolyl-tRNA synthetase (COG0442; EC 6.1.1.15): BV210_RS03980 (WP_077205389.1, 483 aa)
  tRNA(Pro) + L-proline + ATP = L-prolyl-tRNA(Pro) + AMP + diphosphate
- SerS, Seryl-tRNA synthetase (COG0172; EC 6.1.1.11): BV210_RS10870 (WP_077206689.1, 460 aa)
  (1) tRNA(Ser) + L-serine + ATP = L-seryl-tRNA(Ser) + AMP + diphosphate + H(+). (2) tRNA(Sec) + L-serine + ATP = L-seryl-tRNA(Sec) + AMP + diphosphate + H(+)
- TrpS, Tryptophanyl-tRNA synthetase (COG0180; EC 6.1.1.2): BV210_RS10115 (WP_077206551.1, 530 aa)
  tRNA(Trp) + L-tryptophan + ATP = L-tryptophyl-tRNA(Trp) + AMP + diphosphate + H(+)
- TyrS, Tyrosyl-tRNA synthetase (COG0162; EC 6.1.1.1): BV210_RS01070 (WP_077204855.1, 343 aa)
  tRNA(Tyr) + L-tyrosine + ATP = L-tyrosyl-tRNA(Tyr) + AMP + diphosphate + H(+)
- ThrS, Threonyl-tRNA synthetase (COG0441; EC 6.1.1.3): BV210_RS12695 (WP_077207000.1, 640 aa)
  tRNA(Thr) + L-threonine + ATP = L-threonyl-tRNA(Thr) + AMP + diphosphate + H(+)
- ValS, Valyl-tRNA synthetase (COG0525; EC 6.1.1.9): BV210_RS10590 (WP_077206636.1, 879 aa)
  tRNA(Val) + L-valine + ATP = L-valyl-tRNA(Val) + AMP + diphosphate
Not found in this genome: AspS (COG0173), GlyS (COG0751), GlyQ (COG0752), LysU (COG1190), SepRS (COG2024)
